Pentose and glucuronate interconversions in Bacteroides acidifaciens ERR2221208
Subsystem of AGORA2 Bacteroides acidifaciens ERR2221208, a genome-scale metabolic model of Bacteroides acidifaciens ERR2221208, version 2.01. It holds 12 reactions and 13 genes.

1. arabinose-5-phosphate isomerase (A5PISO), EC 5.3.1.13
   D-ribulose 5-phosphate(2-) <-> D-Arabinose 5-phosphate  (cytosol)
   Genes: ERR2221208.contigs.RAST.CDS.4146
   MetaNetX MNXR300

2. altronate hydrolase (ALTRH), EC 4.2.1.7
   D-Altronate -> 2-Dehydro-3-deoxy-D-gluconate + H2O  (cytosol)
   Genes: ERR2221208.contigs.RAST.CDS.2684
   MetaNetX MNXR686

3. 2-dehydro-3-deoxygluconokinase (DDGLK), EC 2.7.1.178, 2.7.1.45
   2-Dehydro-3-deoxy-D-gluconate + ATP -> 2-Dehydro-3-deoxy-D-gluconate 6-phosphate + ADP + H+  (cytosol)
   Genes: ERR2221208.contigs.RAST.CDS.2682

4. L-arabinose isomerase (ARAI), EC 5.3.1.4
   L-arabinose <-> L-Ribulose  (cytosol)
   Genes: ERR2221208.contigs.RAST.CDS.2787
   MetaNetX MNXR5440

5. glucuronate isomerase (D-glucuronate) (GUI1), EC 5.3.1.12
   D-glucuronate <-> D-Fructuronate  (cytosol)
   Genes: ERR2221208.contigs.RAST.CDS.222
   MetaNetX MNXR2849

6. Mannonate oxidoreductase (MANAO), EC 1.1.1.57
   D-Mannonate + NAD+ <-> D-Fructuronate + H+ + NADH  (cytosol)
   Genes: ERR2221208.contigs.RAST.CDS.442 or ERR2221208.contigs.RAST.CDS.3571
   MetaNetX MNXR3421

7. glucuronate isomerase (D-galacturonate) (GUI2), EC 5.3.1.12
   D-Galacturonate <-> D-Tagaturonate  (cytosol)
   Genes: ERR2221208.contigs.RAST.CDS.222
   MetaNetX MNXR84894

8. tagaturonate reductase (TAGURr), EC 1.1.1.58
   D-Altronate + NAD+ <-> H+ + NADH + D-Tagaturonate  (cytosol)
   Genes: ERR2221208.contigs.RAST.CDS.224
   MetaNetX MNXR4977

9. D-mannonate hydrolyase (MNNH), EC 4.2.1.8
   D-Mannonate -> 2-Dehydro-3-deoxy-D-gluconate + H2O  (cytosol)
   Genes: ERR2221208.contigs.RAST.CDS.443 or ERR2221208.contigs.RAST.CDS.3570
   MetaNetX MNXR3617

10. L-ribulose-phosphate 4-epimerase (RBP4E), EC 5.1.3.4
   L-Ribulose 5-phosphate <-> D-xylulose 5-phosphate(2-)  (cytosol)
   Genes: ERR2221208.contigs.RAST.CDS.2788
   MetaNetX MNXR4588

11. Rhamnulokinase (RMK2), EC 2.7.1.5
   ATP + L-xylulose <-> ADP + H+ + L-Xylulose 1-phosphate  (cytosol)
   Genes: ERR2221208.contigs.RAST.CDS.3608
   MetaNetX MNXR73818

12. xylose isomerase (XYLI1), EC 5.3.1.5
   aldehydo-D-xylose <-> D-xylulose  (cytosol)
   Genes: ERR2221208.contigs.RAST.CDS.2229
   MetaNetX MNXR93714